Organism: Homo sapiens
Evidence: text mining, prediction, high-throughput screens or automatic expansion of pathway diagrams; not curated as such by hand

Text-mined or predicted regulation:
IFNB1 (Interferon beta) acts on [this gene product] [Sparser; PMID 23352233]
REN (Renin) acts on [this gene product] [Sparser; PMID 32213463]
[this gene product] ([this gene product]) induces transcription of [this gene product] [ExTRI; PMID 16301617, 18662589, 19710469, 22569826, 23772023]
STAT6 (Signal transducer and activator of transcription 6) represses transcription of [this gene product] [ExTRI, GEREDB; PMID 11359632, 17032631, 19324016]
DNMT3A (DNA (cytosine-5)-methyltransferase 3A) induces transcription of [this gene product] [ExTRI; PMID 23772023]
E2F4 (Transcription factor E2F4) regulates transcription of [this gene product] [HTRIdb, PAZAR, DoRothEA confidence D; PMID 17531812]
PITX2 (Pituitary homeobox 2) induces transcription of [this gene product] [ExTRI; PMID 22569826]
REL (Proto-oncogene c-Rel) induces transcription of [this gene product] [GEREDB; PMID 17046972]
SMAD3 (SMAD family member 3) represses transcription of [this gene product] [GEREDB; PMID 18804287]
Transcription factors without a cited paper, each regulates transcription of [this gene product]: CTCF, FOXA1, HNF4A, RUNX1, SPI1, STAT1 [PAZAR, DoRothEA confidence D]; ETS1 [ARACNe-GTEx, PAZAR, DoRothEA confidence D]; PPARG, STAT5B [ReMap, DoRothEA confidence D]
Phosphorylation at Tyr693 by RIPK2 [NCI-PID; PMID 11894097, 7638186, 7722452, 9890938]; HLX [NCI-PID; PMID 17110450]; REN [Sparser; PMID 32213463]
Phosphorylation at Ser721 by IFNB1 [Sparser; PMID 23352233]

Target: STAT4
Identifier: Q14765
Protein name: Signal transducer and activator of transcription 4